Organism: Homo sapiens

Components:
- PLA2G10 (Group 10 secretory phospholipase A2, UniProt O15496)
- TDP2 (Tyrosyl-DNA phosphodiesterase 2, UniProt O95551)
- G6PD (Glucose-6-phosphate 1-dehydrogenase, UniProt P11413)
- CASP2 (Caspase-2, UniProt P42575)
- SPIDR (DNA repair-scaffolding protein, UniProt Q14159)
- ZSWIM7 (Zinc finger SWIM domain-containing protein 7, UniProt Q19AV6)
- SWSAP1 (ATPase SWSAP1, UniProt Q6NVH7)

hu.MAP: huMAP3_10353.1
Evidence: machine learning method evidence used in automatic assertion (ECO:0008004)

Complex: Predicted complex CASP2-G6PD-PLA2G10-SPIDR and others
Complex Portal accession: CPX-17226